# Benzoate degradation - Mycolicibacterium smegmatis MC2 155
KEGG pathway msm00362
Organism: Mycolicibacterium smegmatis MC2 155 (Prokaryotes > Bacteria > Actinomycetota > Mycolicibacterium)
Genes are placed on KEGG's reference pathway by orthology. The organism may not use every step.
Class: Metabolism > Xenobiotics biodegradation and metabolism

## Catechol ortho-cleavage, catechol => 3-oxoadipate (module M00568, partly present)
1) Catechol => cis,cis-Muconate. Catechol + Oxygen <=> cis,cis-Muconate (R00817, EC 1.13.11.1). Catalysed by catechol 1,2-dioxygenase: catA (MSMEG_1911), MSMEG_6713.
2) cis,cis-Muconate <=> (S)-5-Oxo-2,5-dihydrofuran-2-acetate. Reaction R06989. No gene is listed for this step.
3) (S)-5-Oxo-2,5-dihydrofuran-2-acetate <=> 2-Oxo-2,3-dihydrofuran-5-acetate. Reaction R06990. No gene is listed for this step.
4) 2-Oxo-2,3-dihydrofuran-5-acetate => 3-Oxoadipate. 2-Oxo-2,3-dihydrofuran-5-acetate + H2O <=> 3-Oxoadipate (R02991, EC 3.1.1.24). Catalysed by 3-oxoadipate enol-lactonase: pcaD (MSMEG_1897).

## Further reactions
* Acetaldehyde <=> Acetyl-CoA. Acetaldehyde + CoA + NAD+ <=> Acetyl-CoA + NADH + H+ (R00228, EC 1.2.1.10). Catalysed by acetaldehyde dehydrogenase: MSMEG_4149, MSMEG_5939.
* 2-Maleylacetate => 3-Oxoadipate. 3-Oxoadipate + NAD+ <=> 2-Maleylacetate + NADH + H+ (R02988, EC 1.3.1.32). Catalysed by maleylacetate reductase: MSMEG_6712.
* 3-Oxoadipyl-CoA => Succinyl-CoA + Acetyl-CoA. Succinyl-CoA + Acetyl-CoA <=> CoA + 3-Oxoadipyl-CoA (R00829, EC 2.3.1.16). Catalysed by acetyl-CoA acyltransferase: MSMEG_3012, MSMEG_4833, MSMEG_5199.
* 2-Maleylacetate => 3-Oxoadipate. 3-Oxoadipate + NADP+ <=> 2-Maleylacetate + NADPH + H+ (R02989, EC 1.3.1.32). Catalysed by maleylacetate reductase: MSMEG_6712.
* 3,4-Dihydroxybenzoate => 3-Carboxy-cis,cis-muconate. 3,4-Dihydroxybenzoate + Oxygen <=> 3-Carboxy-cis,cis-muconate (R01631, EC 1.13.11.3). Catalysed by protocatechuate 3,4-dioxygenase, alpha subunit: pcaG (MSMEG_2602); protocatechuate 3,4-dioxygenase, beta subunit: pcaH (MSMEG_2601).
* 3-Carboxy-cis,cis-muconate => 2-Carboxy-2,5-dihydro-5-oxofuran-2-acetate. 2-Carboxy-2,5-dihydro-5-oxofuran-2-acetate <=> 3-Carboxy-cis,cis-muconate (R03307, EC 5.5.1.2). Catalysed by 3-carboxy-cis,cis-muconate cycloisomerase: pcaB (MSMEG_2603).
* 3-Hydroxypimeloyl-CoA => 3-Oxopimeloyl-CoA. 3-Hydroxypimeloyl-CoA + NAD+ <=> 3-Oxopimeloyl-CoA + NADH + H+ (R05305, EC 1.1.1.35). Catalysed by 3-hydroxyacyl-CoA dehydrogenase / enoyl-CoA hydratase / 3-hydroxybutyryl-CoA epimerase: MSMEG_5720.
* 3-Oxopimeloyl-CoA => Glutaryl-CoA. 3-Oxopimeloyl-CoA + CoA <=> Glutaryl-CoA + Acetyl-CoA (R05586, EC 2.3.1.16). Catalysed by acetyl-CoA acyltransferase: MSMEG_3012, MSMEG_4833, MSMEG_5199.
* Crotonoyl-CoA => (S)-3-Hydroxybutanoyl-CoA. (S)-3-Hydroxybutanoyl-CoA <=> Crotonoyl-CoA + H2O (R03026, EC 4.2.1.17). Catalysed by enoyl-CoA hydratase: MSMEG_1048, MSMEG_2328, MSMEG_3139, MSMEG_4709, MSMEG_5277; 3-hydroxyacyl-CoA dehydrogenase / enoyl-CoA hydratase / 3-hydroxybutyryl-CoA epimerase: MSMEG_5720.
* (S)-3-Hydroxybutanoyl-CoA => Acetoacetyl-CoA. (S)-3-Hydroxybutanoyl-CoA + NADP+ <=> Acetoacetyl-CoA + NADPH + H+ (R01976, EC 1.1.1.157). Catalysed by 3-hydroxybutyryl-CoA dehydrogenase: MSMEG_0912, MSMEG_4110, MSMEG_4115, MSMEG_4116, MSMEG_6791.
* Acetoacetyl-CoA => Acetyl-CoA. 2 Acetyl-CoA <=> CoA + Acetoacetyl-CoA (R00238, EC 2.3.1.16, 2.3.1.9). Catalysed by acetyl-CoA C-acetyltransferase: MSMEG_0373, MSMEG_1896, MSMEG_2207, MSMEG_2224, MSMEG_3608, MSMEG_4920, MSMEG_5273, MSMEG_5521, MSMEG_5608, MSMEG_5721, MSMEG_5923, MSMEG_5996, MSMEG_6008; acetyl-CoA acyltransferase: MSMEG_3012, MSMEG_4833, MSMEG_5199.
* Benzoate => (1R,6S)-1,6-Dihydroxycyclohexa-2,4-diene-1-carboxylate. Benzoate + NADH + H+ + Oxygen <=> (1R,6S)-1,6-Dihydroxycyclohexa-2,4-diene-1-carboxylate + NAD+ (R05621, EC 1.14.12.10). Catalysed by benzoate/toluate 1,2-dioxygenase subunit alpha: MSMEG_1908; benzoate/toluate 1,2-dioxygenase subunit beta: MSMEG_1907; benzoate/toluate 1,2-dioxygenase reductase component: MSMEG_1906.
* Benzoate => (1R,6S)-1,6-Dihydroxycyclohexa-2,4-diene-1-carboxylate. Benzoate + NADPH + H+ + Oxygen <=> (1R,6S)-1,6-Dihydroxycyclohexa-2,4-diene-1-carboxylate + NADP+ (R05622, EC 1.14.12.10). Catalysed by benzoate/toluate 1,2-dioxygenase subunit alpha: MSMEG_1908; benzoate/toluate 1,2-dioxygenase subunit beta: MSMEG_1907; benzoate/toluate 1,2-dioxygenase reductase component: MSMEG_1906.

## Other genes on the map
* MSMEG_0294
* MSMEG_0527
* MSMEG_0706
* MSMEG_1460
* MSMEG_1912
* MSMEG_2190
* MSMEG_2466
* MSMEG_2530
* MSMEG_2604
* MSMEG_3594
* MSMEG_4041
* MSMEG_4045
* MSMEG_4112
* MSMEG_4150
* MSMEG_4376
* MSMEG_4800
* MSMEG_4839
* MSMEG_5267
* MSMEG_5814
* MSMEG_5856
* MSMEG_5937
* MSMEG_5940
* MSMEG_6150
* MSMEG_6511
* MSMEG_6536
* MSMEG_6538
* MSMEG_6686
* MSMEG_6797
